Butanoate metabolism in Mycoplasma genitalium G37 G 37
Subsystem of EMBL GEMs Mycoplasma genitalium G37 G 37, a genome-scale metabolic model of Mycoplasma genitalium G37 G 37. It holds 3 reactions and 1 gene.
The model file names no subsystems; reactions are grouped by the subsystem or pathway that their identifiers have in BiGG, VMH, KEGG or MetaCyc, so a group may be only a fragment of its pathway.

1. Butyrate kinase, EC 2.7.2.7
   ATP + Butyrate (n-C4:0) -> ADP + Butanoyl phosphate  (cytosol)

2. Phosphate butyryltransferase, EC 2.3.1.19
   Butanoyl-CoA + Phosphate <-> CoA + Butanoyl phosphate  (cytosol)
   Genes: pta [WP_009885878_1]

3. HCO3 equilibration reaction, EC 4.2.1.1
   CO2 + H2O <-> H+ + Bicarbonate  (cytosol)
   Genes: none (spontaneous)